Organism: Aspergillus indologenus CBS 114.80. Proteins placed by automatic annotation (unreviewed entries).

Member: tRNA 4-demethylwyosine synthase (AdoMet-dependent) (EC 4.1.3.44). Genes: BP00DRAFT_4294 (A0A2V5IN84)
  N(1)-methylguanosine(37) in tRNA(Phe) + pyruvate + S-adenosyl-L-methionine = 4-demethylwyosine(37) in tRNA(Phe) + 5'-deoxyadenosine + L-methionine + CO2 + H2O [RHEA:36347]
Member: tRNA(Phe) (4-demethylwyosine(37)-C(7)) aminocarboxypropyltransferase (EC 2.5.1.114). Genes: BP00DRAFT_405627 (A0A2V5J1J5)
  4-demethylwyosine(37) in tRNA(Phe) + S-adenosyl-L-methionine = 4-demethyl-7-[(3S)-3-amino-3-carboxypropyl]wyosine(37) in tRNA(Phe) + S-methyl-5'-thioadenosine + H(+) [RHEA:36355]
Member: tRNA(Phe) {7-[3-amino-3-(methoxycarbonyl)propyl]wyosine(37)-N}-methoxycarbonyltransferase (EC 2.3.1.231); tRNA(Phe) [7-(3-amino-3-carboxypropyl)wyosine(37)-O]-methyltransferase (EC 2.1.1.290). Genes: BP00DRAFT_419113 (A0A2V5HZN4)
  7-[(3S)-(3-amino-3-methoxycarbonyl)propyl]wyosine(37) in tRNA(Phe) + S-adenosyl-L-methionine + CO2 = wybutosine(37) in tRNA(Phe) + S-adenosyl-L-homocysteine + 2 H(+) [RHEA:37119]
  7-[(3S)-3-amino-3-carboxypropyl]wyosine(37) in tRNA(Phe) + S-adenosyl-L-methionine = 7-[(3S)-(3-amino-3-methoxycarbonyl)propyl]wyosine(37) in tRNA(Phe) + S-adenosyl-L-homocysteine [RHEA:36903]

Pathway: wybutosine-tRNA(Phe) biosynthesis (trna modification) in Aspergillus indologenus CBS 114.80.
